Sulfur relay system - Neodiprion pinetum (white pine sawfly)
KEGG pathway npt04122
Organism: Neodiprion pinetum (white pine sawfly) (Eukaryotes > Animals > Insects > Hymenoptera)
Genes are placed on KEGG's reference pathway by orthology. The organism may not use every step.
Class: Genetic Information Processing > Folding, sorting and degradation

## Interactions and regulation (reference wiring, genes placed by orthology)
- Key: -> activation, -| inhibition, => induced expression, =| repressed expression, --- binding, -+- dissociation, ..> indirect effect, -/- lost interaction, ... state change.
- Ctu1 -> Ctu2
- Nfs1 -> Uba4
- Urm1 -> Uba4
- Mocs2B --- Uba4; Mocs2A

## Genes
- Nfs1 (124219456): cysteine desulfurase [K04487; EC 2.8.1.7]
- Urm1 (124211462): ubiquitin-related modifier 1 [K12161]
- Uba4 (124223480): adenylyltransferase and sulfurtransferase MOCS3 [K11996; EC 2.7.7.80, 2.8.1.11]
- Ctu1 (124219404): cytoplasmic tRNA 2-thiolation protein 1 [K14168; EC 2.7.7.-]
- Ctu2 (124223817): cytoplasmic tRNA 2-thiolation protein 2 isoform X1 [K14169]
- Mocs2A (124216337): molybdopterin synthase sulfur carrier subunit [K21232]
- Mocs2B (124216336): molybdopterin synthase catalytic subunit isoform X1 [K03635; EC 2.8.1.12]
